A KEGG organism pathway
Organism: Actinacidiphila bryophytorum (Prokaryotes > Bacteria > Actinomycetota > Actinacidiphila)
Derived from the reference map by orthology, which does not show that the pathway is active here.

Reaction sequence 1 (genes listed for only part of it)
Step 1: L-Leucine <=> 4-Methyl-2-oxopentanoate. L-Leucine + 2-Oxoglutarate <=> 4-Methyl-2-oxopentanoate + L-Glutamate (R01090, EC 2.6.1.42). Catalysed by branched-chain amino acid aminotransferase: NYE86_12055, NYE86_27210.
Step 2: 4-Methyl-2-oxopentanoate + Enzyme N6-(lipoyl)lysine => [Dihydrolipoyllysine-residue (2-methylpropanoyl)transferase] S-(3-methylbutanoyl)dihydrolipoyllysine. 4-Methyl-2-oxopentanoate + Thiamin diphosphate <=> 3-Methyl-1-hydroxybutyl-ThPP + CO2 (R07601, EC 1.2.4.4). Catalysed by 2-oxoisovalerate dehydrogenase E1 component subunit alpha: pdhA (NYE86_00335), pdhA (NYE86_00450); 2-oxoisovalerate dehydrogenase E1 component subunit beta: NYE86_00340, NYE86_00455. Then: 3-Methyl-1-hydroxybutyl-ThPP + Enzyme N6-(lipoyl)lysine <=> [Dihydrolipoyllysine-residue (2-methylpropanoyl)transferase] S-(3-methylbutanoyl)dihydrolipoyllysine + Thiamin diphosphate (R07602, EC 1.2.4.4). Catalysed by 2-oxoisovalerate dehydrogenase E1 component subunit alpha: pdhA; 2-oxoisovalerate dehydrogenase E1 component subunit beta: NYE86_00340, NYE86_00455.
Step 3: [Dihydrolipoyllysine-residue (2-methylpropanoyl)transferase] S-(3-methylbutanoyl)dihydrolipoyllysine => 3-Methylbutanoyl-CoA + Enzyme N6-(dihydrolipoyl)lysine. Reaction R04097. No gene is listed for this step.
Step 4: Enzyme N6-(dihydrolipoyl)lysine => Enzyme N6-(lipoyl)lysine. Enzyme N6-(dihydrolipoyl)lysine + NAD+ <=> Enzyme N6-(lipoyl)lysine + NADH + H+ (R07618, EC 1.8.1.4). Catalysed by dihydrolipoyl dehydrogenase: lpdA (NYE86_09025), lpdA (NYE86_25105).
Step 5: From the product of step 3: 3-Methylbutanoyl-CoA => 3-Methylcrotonyl-CoA. 3-Methylbutanoyl-CoA + FAD <=> 3-Methylcrotonyl-CoA + FADH2 (R04095, EC 1.3.8.7). Catalysed by acyl-CoA dehydrogenase: NYE86_10985.
Step 6: 3-Methylcrotonyl-CoA => 3-Methylglutaconyl-CoA. ATP + 3-Methylcrotonyl-CoA + HCO3- <=> ADP + Orthophosphate + 3-Methylglutaconyl-CoA (R04138, EC 6.4.1.4). Catalysed by 3-methylcrotonyl-CoA carboxylase alpha subunit: NYE86_06040; 3-methylcrotonyl-CoA carboxylase beta subunit: NYE86_06045.
Step 7: 3-Methylglutaconyl-CoA <=> (S)-3-Hydroxy-3-methylglutaryl-CoA. Reaction R02085. No gene is listed for this step.
Step 8: (S)-3-Hydroxy-3-methylglutaryl-CoA => Acetoacetate. (S)-3-Hydroxy-3-methylglutaryl-CoA <=> Acetyl-CoA + Acetoacetate (R01360, EC 4.1.3.4). Catalysed by hydroxymethylglutaryl-CoA lyase: NYE86_06035.

Reaction sequence 2
Step 1: Propanoyl-CoA => (S)-Methylmalonyl-CoA. ATP + Propanoyl-CoA + HCO3- <=> ADP + Orthophosphate + (S)-Methylmalonyl-CoA (R01859, EC 6.4.1.3). Catalysed by propionyl-CoA carboxylase beta subunit: NYE86_16935; acetyl-CoA/propionyl-CoA/long-chain acyl-CoA carboxylase, biotin carboxylase, biotin carboxyl carrier protein: NYE86_30405; propionyl-CoA/long-chain acyl-CoA carboxylase carboxyl transferase subunit: NYE86_30380; acyl-CoA carboxylase epsilon subunit: NYE86_30385.
Step 2: (S)-Methylmalonyl-CoA <=> (R)-Methylmalonyl-CoA. (R)-Methylmalonyl-CoA <=> (S)-Methylmalonyl-CoA (R02765, EC 5.1.99.1). Catalysed by methylmalonyl-CoA/ethylmalonyl-CoA epimerase: mce (NYE86_27765).
Step 3: (R)-Methylmalonyl-CoA <=> Succinyl-CoA (R00833, EC 5.4.99.2). Catalysed by methylmalonyl-CoA mutase, N-terminal domain: NYE86_30675.

Further reactions
  3-Methyl-2-oxobutanoic acid + Thiamin diphosphate => 2-Methyl-1-hydroxypropyl-ThPP. 3-Methyl-2-oxobutanoic acid + Thiamin diphosphate <=> 2-Methyl-1-hydroxypropyl-ThPP + CO2 (R07599, EC 1.2.4.4). Catalysed by 2-oxoisovalerate dehydrogenase E1 component subunit alpha: pdhA; 2-oxoisovalerate dehydrogenase E1 component subunit beta: NYE86_00340, NYE86_00455.
  2-Methyl-1-hydroxypropyl-ThPP + Enzyme N6-(lipoyl)lysine <=> [Dihydrolipoyllysine-residue (2-methylpropanoyl)transferase] S-(2-methylpropanoyl)dihydrolipoyllysine + Thiamin diphosphate (R07600, EC 1.2.4.4). Catalysed by 2-oxoisovalerate dehydrogenase E1 component subunit alpha: pdhA; 2-oxoisovalerate dehydrogenase E1 component subunit beta: NYE86_00340, NYE86_00455.
  (S)-3-Methyl-2-oxopentanoic acid + Thiamin diphosphate => 2-Methyl-1-hydroxybutyl-ThPP. (S)-3-Methyl-2-oxopentanoic acid + Thiamin diphosphate <=> 2-Methyl-1-hydroxybutyl-ThPP + CO2 (R07603, EC 1.2.4.4). Catalysed by 2-oxoisovalerate dehydrogenase E1 component subunit alpha: pdhA; 2-oxoisovalerate dehydrogenase E1 component subunit beta: NYE86_00340, NYE86_00455.
  Enzyme N6-(lipoyl)lysine + 2-Methyl-1-hydroxybutyl-ThPP => [Dihydrolipoyllysine-residue (2-methylpropanoyl)transferase] S-(2-methylbutanoyl)dihydrolipoyllysine + Thiamin diphosphate. 2-Methyl-1-hydroxybutyl-ThPP + Enzyme N6-(lipoyl)lysine <=> [Dihydrolipoyllysine-residue (2-methylpropanoyl)transferase] S-(2-methylbutanoyl)dihydrolipoyllysine + Thiamin diphosphate (R07604, EC 1.2.4.4). Catalysed by 2-oxoisovalerate dehydrogenase E1 component subunit alpha: pdhA; 2-oxoisovalerate dehydrogenase E1 component subunit beta: NYE86_00340, NYE86_00455.
  (S)-2-Methylbutanoyl-CoA => 2-Methylbut-2-enoyl-CoA. (S)-2-Methylbutanoyl-CoA + Acceptor <=> 2-Methylbut-2-enoyl-CoA + Reduced acceptor (R03172, EC 1.3.8.5, 1.3.8.7). Catalysed by acyl-CoA dehydrogenase: NYE86_10985; short-chain 2-methylacyl-CoA dehydrogenase: NYE86_06030.
  2-Methylbut-2-enoyl-CoA => (2S,3S)-3-Hydroxy-2-methylbutanoyl-CoA. (2S,3S)-3-Hydroxy-2-methylbutanoyl-CoA <=> 2-Methylbut-2-enoyl-CoA + H2O (R04204, EC 4.2.1.17). Catalysed by enoyl-CoA hydratase: NYE86_27480; 3-hydroxyacyl-CoA dehydrogenase / enoyl-CoA hydratase / 3-hydroxybutyryl-CoA epimerase: NYE86_13785.
  (2S,3S)-3-Hydroxy-2-methylbutanoyl-CoA <=> 2-Methylacetoacetyl-CoA. (2S,3S)-3-Hydroxy-2-methylbutanoyl-CoA + NAD+ <=> 2-Methylacetoacetyl-CoA + NADH + H+ (R04203, EC 1.1.1.35). Catalysed by 3-hydroxyacyl-CoA dehydrogenase / enoyl-CoA hydratase / 3-hydroxybutyryl-CoA epimerase: NYE86_13785.
  2-Methylacetoacetyl-CoA => Propanoyl-CoA + Acetyl-CoA. Propanoyl-CoA + Acetyl-CoA <=> CoA + 2-Methylacetoacetyl-CoA (R00927, EC 2.3.1.16). Catalysed by acetyl-CoA acyltransferase: NYE86_25215.
  Acetyl-CoA <=> Acetoacetyl-CoA. 2 Acetyl-CoA <=> CoA + Acetoacetyl-CoA (R00238, EC 2.3.1.16, 2.3.1.9). Catalysed by acetyl-CoA C-acetyltransferase: NYE86_04880, NYE86_13780, NYE86_27760, NYE86_32115; acetyl-CoA acyltransferase: NYE86_25215.
  2-Methylpropanoyl-CoA => 2-Methylprop-2-enoyl-CoA. 2-Methylpropanoyl-CoA + Acceptor <=> 2-Methylprop-2-enoyl-CoA + Reduced acceptor (R02661, EC 1.3.8.5, 1.3.8.7). Catalysed by acyl-CoA dehydrogenase: NYE86_10985; short-chain 2-methylacyl-CoA dehydrogenase: NYE86_06030.
  2-Methylprop-2-enoyl-CoA => (S)-3-Hydroxyisobutyryl-CoA. 2-Methylprop-2-enoyl-CoA + H2O <=> (S)-3-Hydroxyisobutyryl-CoA (R04224, EC 4.2.1.17). Catalysed by enoyl-CoA hydratase: NYE86_27480; 3-hydroxyacyl-CoA dehydrogenase / enoyl-CoA hydratase / 3-hydroxybutyryl-CoA epimerase: NYE86_13785.
  (S)-3-Hydroxyisobutyrate <=> (S)-Methylmalonate semialdehyde. (S)-3-Hydroxyisobutyrate + NAD+ <=> (S)-Methylmalonate semialdehyde + NADH + H+ (R05066, EC 1.1.1.31). Catalysed by 3-hydroxyisobutyrate dehydrogenase: NYE86_07665, NYE86_35070.
  (S)-Methylmalonate semialdehyde => Methylmalonate. (S)-Methylmalonate semialdehyde + NAD+ + H2O <=> Methylmalonate + NADH + H+ (R03869, EC 1.2.1.3). Catalysed by aldehyde dehydrogenase (NAD+): NYE86_10905, NYE86_30540.
  3-Methylcrotonyl-CoA <=> 3-Hydroxyisovaleryl-CoA. 3-Hydroxyisovaleryl-CoA <=> 3-Methylcrotonyl-CoA + H2O (R04137, EC 4.2.1.17). Catalysed by enoyl-CoA hydratase: NYE86_27480; 3-hydroxyacyl-CoA dehydrogenase / enoyl-CoA hydratase / 3-hydroxybutyryl-CoA epimerase: NYE86_13785.
  Acetoacetate => Acetoacetyl-CoA. ATP + Acetoacetate + CoA <=> AMP + Diphosphate + Acetoacetyl-CoA (R01357, EC 6.2.1.16). Catalysed by acetoacetyl-CoA synthetase: NYE86_14520.
  L-Valine <=> 3-Methyl-2-oxobutanoic acid. L-Valine + 2-Oxoglutarate <=> 3-Methyl-2-oxobutanoic acid + L-Glutamate (R01214, EC 2.6.1.42). Catalysed by branched-chain amino acid aminotransferase: NYE86_12055, NYE86_27210.
  L-Valine <=> 3-Methyl-2-oxobutanoic acid. L-Valine + H2O + NAD+ <=> 3-Methyl-2-oxobutanoic acid + Ammonia + NADH + H+ (R01434, EC 1.4.1.23). Catalysed by valine dehydrogenase (NAD+): NYE86_02000.
  2-Methyl-3-oxopropanoate => Propanoyl-CoA. 2-Methyl-3-oxopropanoate + CoA + NAD+ <=> Propanoyl-CoA + CO2 + NADH + H+ (R00922, EC 1.2.1.27). Catalysed by malonate-semialdehyde dehydrogenase (acetylating) / methylmalonate-semialdehyde dehydrogenase: NYE86_26515.
  L-Isoleucine <=> (S)-3-Methyl-2-oxopentanoic acid. L-Isoleucine + 2-Oxoglutarate <=> (S)-3-Methyl-2-oxopentanoic acid + L-Glutamate (R02199, EC 2.6.1.42). Catalysed by branched-chain amino acid aminotransferase: NYE86_12055, NYE86_27210.
  L-3-Aminoisobutanoate <=> (S)-Methylmalonate semialdehyde. L-3-Aminoisobutanoate + 2-Oxoglutarate <=> (S)-Methylmalonate semialdehyde + L-Glutamate (R04188, EC 2.6.1.22). Catalysed by 4-aminobutyrate aminotransferase / (S)-3-amino-2-methylpropionate transaminase / 5-aminovalerate transaminase: gabT (NYE86_26505).

Name of this pathway: Valine, leucine and isoleucine degradation - Actinacidiphila bryophytorum
KEGG pathway abry00280
Class: Metabolism > Amino acid metabolism
